L-threonine biosynthesis in Gottschalkia acidurici 9a

Class: Amino-acid biosynthesis. Proteins placed by automatic annotation (unreviewed entries).

Sub-pathway: L-threonine from L-aspartate
Step 1 of 5: aspartate kinase (EC 2.7.2.4). Genes: lysC1 (Curi_c00670, K0ATG2), lysC2 (Curi_c11810, K0AY74)
  L-aspartate + ATP = 4-phospho-L-aspartate + ADP [RHEA:23776]
Step 2 of 5: aspartate-semialdehyde dehydrogenase (EC 1.2.1.11). Genes: asd (Curi_c11800, K0AWI4)
  L-aspartate 4-semialdehyde + phosphate + NADP(+) = 4-phospho-L-aspartate + NADPH + H(+) [RHEA:24284]
Step 3 of 5: homoserine dehydrogenase (EC 1.1.1.3). Genes: hom (Curi_c00680, K0AV57)
  L-homoserine + NADP(+) = L-aspartate 4-semialdehyde + NADPH + H(+) [RHEA:15761]
Step 4 of 5: homoserine kinase (EC 2.7.1.39). Genes: thrB (Curi_c00700, K0AXI1)
  L-homoserine + ATP = O-phospho-L-homoserine + ADP + H(+) [RHEA:13985]
